# DNA damage response > homologous recombination repair (HR) > Smc5-Smc6 complex > NSE2-SMC5-SMC6 subcomplex > SUMO-ligase component HYP2/NSE2

Organism: Punica granatum
Source: MapMan bin assignment (PLAZA 5.0)

Genes assigned to this bin (1):
- PGR083G2053

Identifier: 14.3.6.1.3
Parent bin: DNA damage response > homologous recombination repair (HR) > Smc5-Smc6 complex > NSE2-SMC5-SMC6 subcomplex
